panAsp_v2 (panAsp-GEM): Glucose conversion
Organism: Aspergillus oryzae
3 reactions and 3 genes.

1. Spontaneous conversion
   D-glucose <-> 0.66667 beta-D-glucose + 0.33333 alpha-D-glucose  (extracellular)

2. Spontaneous conversion
   D-glucose <-> 0.66667 beta-D-glucose + 0.33333 alpha-D-glucose  (cytoplasm)

3. Aldose 1-epimerase, EC 5.1.3.3
   alpha-D-glucose <-> beta-D-glucose  (cytoplasm)
   Genes: AO090020000042 or AO090023000671 or AO090012000809

Genes: AO090020000042, AO090023000671, AO090012000809